L-methionine biosynthesis via de novo pathway in Aeromonas sobria

Class: Amino-acid biosynthesis. Proteins placed by automatic annotation (unreviewed entries).

Sub-pathway: L-homoserine from L-aspartate
Step 1 of 3: aspartate kinase (EC 2.7.2.4). Genes: CJP16_19300 (A0A1S2CLJ6), CJP16_09210 (A0A2N3J109)
  L-aspartate + ATP = 4-phospho-L-aspartate + ADP [RHEA:23776]
Step 1 of 3: aspartate kinase (EC 2.7.2.4); homoserine dehydrogenase (EC 1.1.1.3). Genes: CJP16_14815 (A0A2N3ITX4), CJP16_02825 (A0A2N3IZG0)
  L-aspartate + ATP = 4-phospho-L-aspartate + ADP [RHEA:23776]
  L-homoserine + NAD(+) = L-aspartate 4-semialdehyde + NADH + H(+) [RHEA:15757]
  L-homoserine + NADP(+) = L-aspartate 4-semialdehyde + NADPH + H(+) [RHEA:15761]
Step 2 of 3: aspartate-semialdehyde dehydrogenase (EC 1.2.1.11). Genes: asd (CJP16_13060, A0A2N3IVZ9), asd (CJP16_10350, A0A2N3IZ89)
  L-aspartate 4-semialdehyde + phosphate + NADP(+) = 4-phospho-L-aspartate + NADPH + H(+) [RHEA:24284]

Sub-pathway: L-methionine from L-homocysteine (MetE route)
Step 1 of 1: 5-methyltetrahydropteroyltriglutamate--homocysteine S-methyltransferase (EC 2.1.1.14). Genes: metE (CJP16_09295, A0A2N3J160)
  5-methyltetrahydropteroyltri-L-glutamate + L-homocysteine = tetrahydropteroyltri-L-glutamate + L-methionine [RHEA:21196]

Sub-pathway: L-methionine from L-homocysteine (MetH route)
Step 1 of 1: methionine synthase (EC 2.1.1.13). Genes: CJP16_02445 (A0A2N3J7H8)
  (6S)-5-methyl-5,6,7,8-tetrahydrofolate + L-homocysteine = (6S)-5,6,7,8-tetrahydrofolate + L-methionine [RHEA:11172]

Sub-pathway: O-succinyl-L-homoserine from L-homoserine
Step 1 of 1: homoserine O-succinyltransferase (EC 2.3.1.46). Genes: metAS (CJP16_02500, A0A2N3J851)
  L-homoserine + succinyl-CoA = O-succinyl-L-homoserine + CoA [RHEA:22008]
